MapMan bin: Protein homeostasis > ubiquitin-proteasome system > ubiquitin-fold protein conjugation > MUB conjugation
Species: Brassica oleracea
Database: MapMan bin assignment (PLAZA 5.0)
Identifier: 19.2.2.5
Parent bin: Protein homeostasis > ubiquitin-proteasome system > ubiquitin-fold protein conjugation
Child terms with annotated genes: Protein homeostasis > ubiquitin-proteasome system > ubiquitin-fold protein conjugation > MUB conjugation > ubiquitin-fold protein (MUB) (10); Protein homeostasis > ubiquitin-proteasome system > ubiquitin-fold protein conjugation > MUB conjugation > conjugation E2 protein (14)

Protein homeostasis > ubiquitin-proteasome system > ubiquitin-fold protein conjugation > MUB conjugation > ubiquitin-fold protein (MUB) (10):
- BolC2t11428H
- BolC3t13311H
- BolC3t16246H
- BolC4t27391H
- BolC5t30806H
- BolC6t40205H
- BolC7t42706H
- BolC7t44122H
- BolC7t45881H
- BolC9t53262H

Protein homeostasis > ubiquitin-proteasome system > ubiquitin-fold protein conjugation > MUB conjugation > conjugation E2 protein (14):
- BolC1t02390H
- BolC1t05493H
- BolC2t07662H
- BolC2t07988H
- BolC3t14034H
- BolC3t14184H
- BolC3t16671H
- BolC3t18025H
- BolC7t41105H
- BolC8t48730H
- BolC9t54610H
- BolC9t54697H
- BolC9t57185H
- BolC9t57588H
